alpha-Linolenic acid metabolism - Bombus bifarius (two-form bumblebee)
KEGG pathway bbif00592
Organism: Bombus bifarius (two-form bumblebee) (Eukaryotes > Animals > Insects > Hymenoptera)
Genes are placed on KEGG's reference pathway by orthology. The organism may not use every step.
Class: Metabolism > Lipid metabolism

Reactions:
- OPC8-CoA => trans-2-Enoyl-OPC8-CoA. OPC8-CoA + FAD <=> trans-2-Enoyl-OPC8-CoA + FADH2 (R07888, EC 1.3.3.6). Catalysed by acyl-CoA oxidase: 117205742, 117205743, 117205744, 117212094.
- OPC6-CoA => trans-2-Enoyl-OPC6-CoA. OPC6-CoA + FAD <=> trans-2-Enoyl-OPC6-CoA + FADH2 (R07892, EC 1.3.3.6). Catalysed by acyl-CoA oxidase: 117205742, 117205743, 117205744, 117212094.
- OPC4-CoA => trans-2-Enoyl-OPC4-CoA. OPC4-CoA + FAD <=> trans-2-Enoyl-OPC4-CoA + FADH2 (R07896, EC 1.3.3.6). Catalysed by acyl-CoA oxidase: 117205742, 117205743, 117205744, 117212094.
- Phosphatidylcholine => (9Z,12Z,15Z)-Octadecatrienoic acid. Phosphatidylcholine + H2O <=> 1-Acyl-sn-glycero-3-phosphocholine + (9Z,12Z,15Z)-Octadecatrienoic acid (R07859, EC 3.1.1.4). Catalysed by secretory phospholipase A2: 117206208, GXIVsPLA2 (117209997), 117210940, 117216532, 117216536, 117216749; calcium-independent phospholipase A2: iPLA2-VIA (117209224).
